Organism: Aliarcobacter butzleri RM4018. Proteins placed by automatic annotation (unreviewed entries).

Sub-pathway: NAD(+) from deamido-NAD(+) (ammonia route)
Step 1 of 1: NAD(+) synthase (EC 6.3.1.5). Genes: nadE (Abu_1250, A8EU83)
  deamido-NAD(+) + NH4(+) + ATP = AMP + diphosphate + NAD(+) + H(+) [RHEA:21188]

Sub-pathway: iminoaspartate from L-aspartate (oxidase route)
Step 1 of 1: L-aspartate oxidase (EC 1.4.3.16). Genes: nadB (Abu_0922, A8ETA8)
  L-aspartate + O2 = iminosuccinate + H2O2 [RHEA:25876]

Not placed at a step:
Other members. Genes: nadA (Abu_2035, A8EWC9), nadC (Abu_2036, A8EWD0)

Pathway: NAD(+) biosynthesis (cofactor biosynthesis) in Aliarcobacter butzleri RM4018.
